Target: Stk36
Organism: Rattus norvegicus (translated from human by orthology)
Evidence: text mining, prediction, high-throughput screens or automatic expansion of pathway diagrams; not curated as such by hand
Identifier: A0A8I5Y8C3

Text-mined or predicted regulation:
- Patz1 induces transcription of Stk36 [ExTRI; PMID 24336083]
- Transcription factors without a cited paper, each regulates transcription of Stk36: A0A8I5ZMQ8, Fos, Gata3, Hnf4a [PAZAR, DoRothEA confidence D]